D-Amino acid metabolism - Streptomyces nodosus
KEGG pathway snq00470
Organism: Streptomyces nodosus (Prokaryotes > Bacteria > Actinomycetota > Streptomyces)
Derived from the reference map by orthology, which does not show that the pathway is active here.
Class: Metabolism > Metabolism of other amino acids

[Reactions]
- cis-4-Hydroxy-D-proline => 1-Pyrroline-4-hydroxy-2-carboxylate. cis-4-Hydroxy-D-proline + Oxygen <=> 1-Pyrroline-4-hydroxy-2-carboxylate + Hydrogen peroxide (R04221, EC 1.4.3.3). Catalysed by D-amino-acid oxidase: CP978_28850.
- D-Arginine => D-Ornithine. D-Arginine + H2O <=> D-Ornithine + Urea (R02458, EC 3.5.3.10). Catalysed by guanidinobutyrase / D-arginase: speB (CP978_12835).
- D-Ornithine => 5-Amino-2-oxopentanoic acid. D-Ornithine + H2O + Oxygen <=> 5-Amino-2-oxopentanoic acid + Ammonia + Hydrogen peroxide (R02457, EC 1.4.3.3). Catalysed by D-amino-acid oxidase: CP978_28850.
- D-Arginine => 5-Guanidino-2-oxopentanoate. D-Arginine + H2O + Oxygen <=> 5-Guanidino-2-oxopentanoate + Ammonia + Hydrogen peroxide (R02923, EC 1.4.3.3). Catalysed by D-amino-acid oxidase: CP978_28850.
- L-Alanine <=> D-Alanine (R00401, EC 5.1.1.1). Catalysed by alanine racemase: CP978_20285.
- D-Alanine => D-Alanyl-D-alanine. ATP + 2 D-Alanine <=> ADP + Orthophosphate + D-Alanyl-D-alanine (R01150, EC 6.3.2.4). Catalysed by D-alanine-D-alanine ligase: CP978_23960.
- D-Glutamine => D-Glutamate. D-Glutamine + H2O <=> D-Glutamate + Ammonia (R01579, EC 3.5.1.2). Catalysed by glutaminase: CP978_31845; phosphoribosylformylglycinamidine synthase subunit PurQ / glutaminase: purQ (CP978_16670).
- D-Glutamate => UDP-N-acetylmuramoyl-L-alanyl-D-glutamate. ATP + UDP-N-acetylmuramoyl-L-alanine + D-Glutamate <=> ADP + Orthophosphate + UDP-N-acetylmuramoyl-L-alanyl-D-glutamate (R02783, EC 6.3.2.9). Catalysed by UDP-N-acetylmuramoylalanine--D-glutamate ligase: CP978_10080.
- L-Glutamate <=> D-Glutamate (R00260, EC 5.1.1.3). Catalysed by glutamate racemase: CP978_31595.
- D-Proline => 1-Pyrroline-2-carboxylate. D-Proline + Oxygen <=> 1-Pyrroline-2-carboxylate + Hydrogen peroxide (R02894, EC 1.4.3.3). Catalysed by D-amino-acid oxidase: CP978_28850.
- LL-2,6-Diaminoheptanedioate <=> meso-2,6-Diaminoheptanedioate (R02735, EC 5.1.1.7). Catalysed by diaminopimelate epimerase: CP978_25010.
- meso-2,6-Diaminoheptanedioate => L-Lysine. meso-2,6-Diaminoheptanedioate <=> L-Lysine + CO2 (R00451, EC 4.1.1.20). Catalysed by diaminopimelate decarboxylase: CP978_02005, CP978_04900, CP978_14265, lysA (CP978_22995).

[Compounds on the reference map, across all species]
Pyruvate; L-Glutamate; 2-Oxoglutarate; Oxaloacetate; Glycine; L-Alanine; L-Lysine; L-Aspartate; L-Arginine; L-Glutamine; L-Serine; L-Methionine; L-Ornithine; L-Phenylalanine; Acetaldehyde; L-Cysteine; D-Alanine; Putrescine; L-Histidine; L-Proline; Phenylpyruvate; L-Threonine; D-Glutamate; D-Aspartate; 5-Aminopentanoate; 2,5-Dioxopentanoate; D-Ornithine; N-Acetyl-L-glutamate; LL-2,6-Diaminoheptanedioate; meso-2,6-Diaminoheptanedioate; UDP-N-acetylmuramoyl-L-alanyl-D-glutamate; D-Lysine; D-Serine; D-Proline; D-Arginine; D-Cysteine; D-Glutamine; D-Threonine; D-Methionine; D-Alanyl-D-alanine; 5-Amino-2-oxopentanoic acid; Hydroxyproline; 4-Methylthio-2-oxobutanoic acid; Bacitracin; Cadaverine; D-Lombricine; 5-Oxo-D-proline; D-Phenylalanine; N-Phospho-D-lombricine; 6-Amino-2-oxohexanoate; 2-Amino-4-oxopentanoic acid; cis-4-Hydroxy-D-proline; 1-Pyrroline-2-carboxylate; 5-Guanidino-2-oxopentanoate; 5-D-Glutamyl-D-glutamyl-peptide; (2R,4S)-2,4-Diaminopentanoate; O-D-Alanyl-poly(ribitol phosphate); 1-Pyrroline-4-hydroxy-2-carboxylate; D-Alanyl-alanyl-poly(glycerolphosphate); (2R,5S)-2,5-Diaminohexanoate; N-Acetyl-D-phenylalanine; 2-Amino-5-oxohexanoate; Linatine; 2-Oxo-4-hydroxy-5-aminovalerate; Pyrrole-2-carboxylate; D-Histidine; Staphylopine; (2S)-2-Amino-4-{[(1R)-1-carboxy-2-(1H-imidazol-4-yl)ethyl]amino}butanoate; N-Acetyl-D-glutamate

[Related pathways]
- Glycolysis / Gluconeogenesis; Citrate cycle (TCA cycle); Alanine, aspartate and glutamate metabolism; Glycine, serine and threonine metabolism; Cysteine and methionine metabolism; Lysine biosynthesis; Lysine degradation; Arginine and proline metabolism; Histidine metabolism; Phenylalanine metabolism; Peptidoglycan biosynthesis; Pyruvate metabolism
